Organism: Kosakonia oryziphila. Proteins placed by automatic annotation (unreviewed entries).

Sub-pathway: 4-aminobutanal from putrescine (transaminase route)
Step 1 of 1: putrescine--2-oxoglutarate transaminase (EC 2.6.1.82); diamine transaminase (EC 2.6.1.29). Genes: patA (GA0061070_101194, A0A1C4CID3)
  putrescine + 2-oxoglutarate = 1-pyrroline + L-glutamate + H2O [RHEA:12268]
  cadaverine + 2-oxoglutarate = 5-aminopentanal + L-glutamate [RHEA:61624]
  an alkane-alpha,omega-diamine + 2-oxoglutarate = an omega-aminoaldehyde + L-glutamate [RHEA:18217]

Sub-pathway: 4-aminobutanoate from 4-aminobutanal
Step 1 of 1: aminobutyraldehyde dehydrogenase (EC 1.2.1.19). Genes: patD (GA0061070_10072, A0A1C4B6T5)
  4-aminobutanal + NAD(+) + H2O = 4-aminobutanoate + NADH + 2 H(+) [RHEA:19105]
  5-aminopentanal + NAD(+) + H2O = 5-aminopentanoate + NADH + 2 H(+) [RHEA:61632]

Pathway: putrescine degradation (amine and polyamine degradation) in Kosakonia oryziphila.
